Threonine and Lysine Metabolism in Pseudaminobacter manganicus JH 7
Subsystem of EMBL GEMs Pseudaminobacter manganicus JH 7, a genome-scale metabolic model of Pseudaminobacter manganicus JH 7. It holds 13 reactions and 18 genes.
The model file names no subsystems; reactions are grouped by the subsystem or pathway that their identifiers have in BiGG, VMH, KEGG or MetaCyc, so a group may be only a fragment of its pathway.

1. Aspartate kinase, EC 2.7.2.4
   L-Aspartate + ATP ⇌ 4-Phospho-L-aspartate + ADP  (cytosol)
   Genes: WP_080919736.1

2. Aspartate-semialdehyde dehydrogenase, EC 1.2.1.11
   L-Aspartate 4-semialdehyde + NADP+ + Phosphate ⇌ 4-Phospho-L-aspartate + H+ + NADPH  (cytosol)
   Genes: WP_080918042.1

3. L-allo-threonine dehydrogenase, EC 1.1.1.381
   L-Allo-threonine + NADP+ ⇌ L-2-Amino-3-oxobutanoate + H+ + NADPH  (cytosol)
   Genes: WP_080919811.1

4. Homoserine dehydrogenase (NADPH), EC 1.1.1.3
   L-Homoserine + NADP+ ⇌ L-Aspartate 4-semialdehyde + H+ + NADPH  (cytosol)
   Genes: WP_080919349.1

5. Dihydrodipicolinate synthase
   L-Aspartate 4-semialdehyde + Pyruvate → 2,3-Dihydrodipicolinate + H+ + 2 H2O  (cytosol)
   Genes: WP_080919766.1 or WP_080921638.1

6. Dihydrodipicolinate reductase (NADPH), EC 1.3.1.26
   2,3-Dihydrodipicolinate + H+ + NADPH → NADP+ + 2,3,4,5-Tetrahydrodipicolinate  (cytosol)
   Genes: WP_080918846.1 or WP_080919402.1

7. Tetrahydrodipicolinate succinylase, EC 2.3.1.117
   H2O + Succinyl-CoA + 2,3,4,5-Tetrahydrodipicolinate → CoA + N-Succinyl-2-L-amino-6-oxoheptanedioate  (cytosol)
   Genes: WP_080921299.1 or WP_080921413.1

8. Succinyldiaminopimelate transaminase, EC 2.6.1.17
   2-Oxoglutarate + N-Succinyl-LL-2,6-diaminoheptanedioate ⇌ L-Glutamate + N-Succinyl-2-L-amino-6-oxoheptanedioate  (cytosol)
   Genes: WP_080921343.1

9. Homoserine kinase, EC 2.7.1.39
   ATP + L-Homoserine → ADP + H+ + O-Phospho-L-homoserine  (cytosol)
   Genes: WP_080920275.1

10. Threonine synthase, EC 4.2.3.1
   H2O + O-Phospho-L-homoserine → Phosphate + L-Threonine  (cytosol)
   Genes: WP_080918491.1 or WP_080920483.1

11. Succinyl-diaminopimelate desuccinylase, EC 3.5.1.18
   H2O + N-Succinyl-LL-2,6-diaminoheptanedioate → LL-2,6-Diaminoheptanedioate + Succinate  (cytosol)
   Genes: WP_080921246.1 or WP_080921411.1

12. Diaminopimelate epimerase, EC 5.1.1.7
   LL-2,6-Diaminoheptanedioate ⇌ Meso-2,6-Diaminoheptanedioate  (cytosol)
   Genes: WP_080918013.1

13. Diaminopimelate decarboxylase, EC 4.1.1.20
   Meso-2,6-Diaminoheptanedioate + H+ → CO2 + L-Lysine  (cytosol)
   Genes: WP_080919043.1